Organism: Ruminococcus champanellensis 18P13 = JCM 17042. Proteins placed by automatic annotation (unreviewed entries).

Sub-pathway: (S)-tetrahydrodipicolinate from L-aspartate
Step 1 of 4: aspartate kinase (EC 2.7.2.4). Genes: RUM_04300 (D4LAL9)
  L-aspartate + ATP = 4-phospho-L-aspartate + ADP [RHEA:23776]
Step 3 of 4: 4-hydroxy-tetrahydrodipicolinate synthase (EC 4.3.3.7). Genes: dapA (RUM_20410, D4LEM2)
  L-aspartate 4-semialdehyde + pyruvate = (2S,4S)-4-hydroxy-2,3,4,5-tetrahydrodipicolinate + H2O + H(+) [RHEA:34171]
Step 4 of 4: 4-hydroxy-tetrahydrodipicolinate reductase (EC 1.17.1.8). Genes: dapB (RUM_20400, D4LEM1)
  (S)-2,3,4,5-tetrahydrodipicolinate + NADP(+) + H2O = (2S,4S)-4-hydroxy-2,3,4,5-tetrahydrodipicolinate + NADPH + H(+) [RHEA:35331]
  (S)-2,3,4,5-tetrahydrodipicolinate + NAD(+) + H2O = (2S,4S)-4-hydroxy-2,3,4,5-tetrahydrodipicolinate + NADH + H(+) [RHEA:35323]

Sub-pathway: LL-2,6-diaminopimelate from (S)-tetrahydrodipicolinate (aminotransferase route)
Step 1 of 1: LL-diaminopimelate aminotransferase (EC 2.6.1.83). Genes: dapL (RUM_18400, D4LE48)
  (2S,6S)-2,6-diaminopimelate + 2-oxoglutarate = (S)-2,3,4,5-tetrahydrodipicolinate + L-glutamate + H2O + H(+) [RHEA:23988]

Sub-pathway: DL-2,6-diaminopimelate from LL-2,6-diaminopimelate
Step 1 of 1: diaminopimelate epimerase (EC 5.1.1.7). Genes: dapF (RUM_18390, D4LE47)
  (2S,6S)-2,6-diaminopimelate = meso-2,6-diaminopimelate [RHEA:15393]

Pathway: L-lysine biosynthesis via DAP pathway (amino-acid biosynthesis) in Ruminococcus champanellensis 18P13 = JCM 17042.
